# Notch signaling pathway - Perca flavescens (yellow perch)
KEGG pathway pflv04330
Organism: Perca flavescens (yellow perch) (Eukaryotes > Animals > Fishes > other Teleostei)
The steps and any description are KEGG's general ones. This genome's genes are matched to them by orthology.
Class: Environmental Information Processing > Signal transduction

Interactions and regulation (reference wiring, genes placed by orthology):
  rfng group (rfng, lfng, mfng, 114551702 [FNG], 114569526 [FNG]) activates and inhibits notch2/notch3.
  notch2/notch3 activates dtx4a group (dtx4a, dtx1, dtx3, dtx2, 114554351 [DTX], si:dkey-3h3.3, 114558062 [DTX], 114568871 [DTX]).
  notch2/notch3 is linked to rbpjb/rbpja/rbpjl via Notch intracellular domain.
  rbpjb/rbpja/rbpjl induces expression of hes4 group (hes4, hes1, her12, 114565517 [HES1], 114554676 [HES5], 114554771 [HES5], 114554809 [HES5], 114554814 [HES5], 114558083 [HES5]), hey2/114557055 [HEY] and nrarpa.
  rbpjb/rbpja/rbpjl binds snw1.
  dla/dldh/dll4 activates notch2/notch3.
  114546659 [JAG2] activates and inhibits notch2/notch3.
  adam17a activates notch2/notch3.
  numb/numbl inhibits notch2/notch3.
  itcha/itchb inhibits notch2/notch3 by ubiquitination.
  The complex of aph1b + psen1/psen2 + psenen + ncstn activates notch2/notch3.
  The complex of ep300a group (ep300a, crebbpa, crebbpb, ep300b, kat2b, kat2a) + maml2/maml3/maml1 activates rbpjb/rbpja/rbpjl.
  dvl2 group (dvl2, dvl3b, dvl1, dvl3) inhibits notch2/notch3.
  spen/si:ch1073-335m2.2 inhibits rbpjb/rbpja/rbpjl.
  The complex of 114546671 [HDAC1_2]/114568387 [HDAC1_2] + ctbp2l group (ctbp2l, ctbp1, ctbp1l, ctbp2a) inhibits rbpjb/rbpja/rbpjl.
  hes4/hes1/114565517 [HES1] inhibits rbpjb/rbpja/rbpjl.
  The complex of 114546671 [HDAC1_2]/114568387 [HDAC1_2] + tle3b group (tle3b, tle3a, tle2a, tle2b, 114555307 [GRO], 114555595 [GRO]) inhibits rbpjb/rbpja/rbpjl.
  The complex of 114546671 [HDAC1_2]/114568387 [HDAC1_2] + cirsr + ncor2 inhibits rbpjb/rbpja/rbpjl.
  nrarpa inhibits rbpjb/rbpja/rbpjl.
  zmp:0000000926 inhibits rbpjb/rbpja/rbpjl.

Genes:
  dvl2 (114545862): segment polarity protein dishevelled homolog DVL-2 [K02353]
  dvl3b (114553057): segment polarity protein dishevelled homolog DVL-3-like [K02353]
  dvl1 (114558972): segment polarity protein dishevelled homolog DVL-1 isoform X1 [K02353]
  dvl3 (114565601): segment polarity protein dishevelled homolog DVL-3 [K02353]
  ctbp2l (114547602): uncharacterized protein LOC114547602 isoform X1 [K04496; EC 1.1.1.428]
  ctbp1 (114562485): C-terminal-binding protein 1 isoform X1 [K04496; EC 1.1.1.428]
  ctbp1l (114562933): LOW QUALITY PROTEIN: C-terminal-binding protein 1-like [K04496; EC 1.1.1.428]
  ctbp2a (114571821): LOW QUALITY PROTEIN: uncharacterized protein LOC114571821 [K04496; EC 1.1.1.428]
  114555307: transducin-like enhancer protein 1 isoform X1 [K04497]
  114555595: transducin-like enhancer protein 4 [K04497]
  tle3b (114557924): transducin-like enhancer protein 3-B isoform X1 [K04497]
  tle3a (114559572): transducin-like enhancer protein 3-A isoform X1 [K04497]
  tle2a (114561296): transducin-like enhancer protein 1 isoform X1 [K04497]
  tle2b (114562170): transducin-like enhancer protein 4 isoform X1 [K04497]
  ep300a (114547784): LOW QUALITY PROTEIN: histone acetyltransferase p300-like [K04498; EC 2.3.1.48]
  crebbpa (114565696): CREB-binding protein-like isoform X1 [K04498; EC 2.3.1.48]
  crebbpb (114568976): CREB-binding protein isoform X1 [K04498; EC 2.3.1.48]
  ep300b (114569286): histone acetyltransferase p300-like [K04498; EC 2.3.1.48]
  psen1 (114546819): presenilin-1-like [K04505; EC 3.4.23.-]
  psen2 (114568663): presenilin-2-like [K04522; EC 3.4.23.-]
  itcha (114554326): E3 ubiquitin-protein ligase Itchy-like [K05632; EC 2.3.2.26]
  itchb (114558669): E3 ubiquitin-protein ligase Itchy-like isoform X1 [K05632; EC 2.3.2.26]
  rfng (114548122): beta-1,3-N-acetylglucosaminyltransferase radical fringe [K05948; EC 2.4.1.222]
  114551702: beta-1,3-N-acetylglucosaminyltransferase manic fringe-like [K05948; EC 2.4.1.222]
  114569526: LOW QUALITY PROTEIN: beta-1,3-N-acetylglucosaminyltransferase lunatic fringe-like [K05948; EC 2.4.1.222]
  lfng (114569561): beta-1,3-N-acetylglucosaminyltransferase lunatic fringe-like [K05948; EC 2.4.1.222]
  mfng (114570318): beta-1,3-N-acetylglucosaminyltransferase manic fringe-like [K05948; EC 2.4.1.222]
  dla (114548361): delta-like protein A [K06051]
  dldh (114556570): delta-like protein 1 [K06051]
  dll4 (114573753): delta-like protein 4 [K06051]
  rbpjb (114545578): recombining binding protein suppressor of hairless [K06053]
  rbpja (114545898): recombining binding protein suppressor of hairless [K06053]
  rbpjl (114554402): recombining binding protein suppressor of hairless [K06053]
  hes4 (114558906): transcription factor HES-4 isoform X1 [K06054]
  hes1 (114561351): transcription factor HES-1 isoform X1 [K06054]
  114565517: transcription factor HES-1-B-like [K06054]
  114554676: transcription factor HES-5-like [K06055]
  114554771: transcription factor HES-5-like [K06055]
  114554809: transcription factor HES-5-like [K06055]
  114554814: transcription factor HES-5-like [K06055]
  114558083: transcription factor HES-5-like [K06055]
  her12 (114559466): transcription factor HES-5-like [K06055]
  numb (114546882): protein numb homolog isoform X1 [K06057]
  numbl (114552628): numb-like protein isoform X1 [K06057]
  dtx4a (114545773): E3 ubiquitin-protein ligase DTX4-like isoform X1 [K06058; EC 2.3.2.27]
  114554351: E3 ubiquitin-protein ligase DTX3L-like [K06058; EC 2.3.2.27]
  si:dkey-3h3.3 (114555504): E3 ubiquitin-protein ligase DTX3L-like isoform X1 [K06058; EC 2.3.2.27]
  dtx1 (114555937): E3 ubiquitin-protein ligase DTX1 isoform X1 [K06058; EC 2.3.2.27]
  114558062: probable E3 ubiquitin-protein ligase DTX3 [K06058; EC 2.3.2.27]
  dtx3 (114558936): probable E3 ubiquitin-protein ligase DTX3 isoform X1 [K06058; EC 2.3.2.27]
  dtx2 (114567293): probable E3 ubiquitin-protein ligase DTX2 isoform X1 [K06058; EC 2.3.2.27]
  114568871: E3 ubiquitin-protein ligase DTX1-like isoform X1 [K06058; EC 2.3.2.27]
  adam17a (114546481): disintegrin and metalloproteinase domain-containing protein 17 [K06059; EC 3.4.24.86]
  maml2 (114552834): mastermind [K06061]
  maml3 (114562977): mastermind [K06061]
  maml1 (114563324): mastermind [K06061]
  kat2b (114568022): histone acetyltransferase KAT2B [K06062; EC 2.3.1.48]
  kat2a (114570114): histone acetyltransferase KAT2A [K06062; EC 2.3.1.48]
  snw1 (114573127): SNW domain-containing protein 1 isoform X1 [K06063]
  ncor2 (114555284): nuclear receptor co-repressor 2 [K06065]
  cirsr (114563734): CBF1 interacting corepressor [K06066]
  114546671: histone deacetylase 1 isoform X1 [K06067; EC 3.5.1.98]
  114568387: probable histone deacetylase 1-B [K06067; EC 3.5.1.98]
  psenen (114556593): presenilin enhancer 2 [K06170]
  ncstn (114564766): nicastrin [K06171]
  aph1b (114558369): gamma-secretase subunit APH-1 [K06172]
  114557055: hairy/enhancer-of-split related with YRPW motif protein 1-like [K09091]
  hey2 (114573512): hairy/enhancer-of-split related with YRPW motif protein 2 [K09091]
  notch2 (114561782): Notch 2 [K20994]
  notch3 (114568888): Notch 3 [K20995]
  114546659: protein jagged-2-like isoform X1 [K21635]
  zmp:0000000926 (114558068): ataxin-1-like [K23616]
  si:ch1073-335m2.2 (114553841): Msx2-interacting protein [K25100]
  spen (114558125): Msx2-interacting protein [K25100]
  nrarpa (114571207): Notch-regulated ankyrin repeat-containing protein [K26480]
